A KEGG organism pathway
Organism: Sphingobacterium mizutaii (Prokaryotes > Bacteria > Bacteroidota > Sphingobacterium)
Genes are placed on KEGG's reference pathway by orthology. The organism may not use every step.
Only part of this genome's gene assignments is listed here.

Reaction sequence 1 (genes listed for only part of it):
(1) L-Glutamate => N-Acetyl-L-glutamate. Reaction R00259.
(2) N-Acetyl-L-glutamate => N-Acetyl-L-glutamate 5-phosphate. ATP + N-Acetyl-L-glutamate <=> ADP + N-Acetyl-L-glutamate 5-phosphate (R02649, EC 2.7.2.8). Catalysed by acetylglutamate kinase: argB (4412673_03355).
(3) N-Acetyl-L-glutamate 5-phosphate => N-Acetyl-L-glutamate 5-semialdehyde. N-Acetyl-L-glutamate 5-semialdehyde + Orthophosphate + NADP+ <=> N-Acetyl-L-glutamate 5-phosphate + NADPH + H+ (R03443, EC 1.2.1.38). Catalysed by N-acetyl-gamma-glutamyl-phosphate reductase: argC (4412673_03312).
(4) N-Acetyl-L-glutamate 5-semialdehyde => N-Acetylornithine. N-Acetylornithine + 2-Oxoglutarate <=> N-Acetyl-L-glutamate 5-semialdehyde + L-Glutamate (R02283, EC 2.6.1.11). Catalysed by acetylornithine/N-succinyldiaminopimelate aminotransferase: argD_2 (4412673_03357).
(5) N-Acetylornithine + Carbamoyl phosphate => N-Acetyl-L-citrulline. Reaction R07245.
(6) N-Acetyl-L-citrulline => L-Citrulline. N-Acetyl-L-citrulline + H2O <=> Acetate + L-Citrulline (R09107, EC 3.5.1.16). Catalysed by acetylornithine deacetylase: argE (4412673_03353).
(7) L-Citrulline + L-Aspartate => N-(L-Arginino)succinate. ATP + L-Citrulline + L-Aspartate <=> AMP + Diphosphate + N-(L-Arginino)succinate (R01954, EC 6.3.4.5). Catalysed by argininosuccinate synthase: argG (4412673_03313).
(8) N-(L-Arginino)succinate => L-Arginine + Fumarate. N-(L-Arginino)succinate <=> Fumarate + L-Arginine (R01086, EC 4.3.2.1). Catalysed by argininosuccinate lyase: argH (4412673_00621).

Reaction sequence 2 (genes listed for only part of it):
(1) Ammonia => L-Glutamine. ATP + L-Glutamate + Ammonia <=> ADP + Orthophosphate + L-Glutamine (R00253, EC 6.3.1.2). Catalysed by glutamine synthetase: glnA (4412673_02388).
(2) L-Glutamine => Carbamoyl phosphate. 2 ATP + L-Glutamine + HCO3- + H2O <=> 2 ADP + Orthophosphate + L-Glutamate + Carbamoyl phosphate (R00575, EC 6.3.5.5). Catalysed by carbamoyl-phosphate synthase large subunit: carB (4412673_03420); carbamoyl-phosphate synthase small subunit: carA (4412673_01059).
(3) Carbamoyl phosphate => L-Citrulline. Reaction R01398.
(4) L-Citrulline => N-(L-Arginino)succinate. Reaction R01954 (argG), as in step 7 of reaction sequence 1.
(5) N-(L-Arginino)succinate => L-Arginine. Reaction R01086 (argH), as in step 8 of reaction sequence 1.
(6) L-Arginine => CO2 + Ammonia. Reaction R13308.

Further reactions:
- N-Acetylornithine => L-Ornithine. N-Acetylornithine + H2O <=> Acetate + L-Ornithine (R00669, EC 3.5.1.16). Catalysed by acetylornithine deacetylase: argE.
- L-Glutamate <=> Ammonia. L-Glutamate + NAD+ + H2O <=> 2-Oxoglutarate + Ammonia + NADH + H+ (R00243, EC 1.4.1.3). Catalysed by glutamate dehydrogenase (NAD(P)+): gdhA_1 (4412673_00025).
- L-Glutamate <=> Ammonia. L-Glutamate + NADP+ + H2O <=> 2-Oxoglutarate + Ammonia + NADPH + H+ (R00248, EC 1.4.1.3, 1.4.1.4). Catalysed by glutamate dehydrogenase (NAD(P)+): gdhA_1; glutamate dehydrogenase (NADP+): gdhA_2 (4412673_02126).
- L-Glutamine => Ammonia. L-Glutamine + H2O <=> L-Glutamate + Ammonia (R00256, EC 6.3.5.5). Catalysed by carbamoyl-phosphate synthase large subunit: carB; carbamoyl-phosphate synthase small subunit: carA.
- Urea => Ammonia + HCO3-. Urea + 2 H2O <=> HCO3- + 2 Ammonia (R13420, EC 3.5.1.5). Catalysed by urease subunit alpha: ureC (4412673_03680); urease subunit beta: ureB (4412673_03681); urease subunit gamma: ureA (4412673_03682).
- 2-Oxoglutarate => L-Glutamate. L-Aspartate + 2-Oxoglutarate <=> Oxaloacetate + L-Glutamate (R00355, EC 2.6.1.1). Catalysed by aspartate aminotransferase: 4412673_01976, aspC (4412673_02173).

The pathway described above: Arginine biosynthesis - Sphingobacterium mizutaii
KEGG pathway smiz00220
Class: Metabolism > Amino acid metabolism
